Entner-Doudoroff pathway in Paenirhodobacter hankyongi

Class: Carbohydrate metabolism. Proteins placed by automatic annotation (unreviewed entries).

Member: phosphogluconate dehydratase (EC 4.2.1.12). Genes: edd (DYS74_08760, A0A421BR12)
  6-phospho-D-gluconate = 2-dehydro-3-deoxy-6-phospho-D-gluconate + H2O [RHEA:17277]
